# Solute transport > carrier-mediated transport > MOP superfamily > MATE family > metabolite transporter (DTX)

Organism: Anthoceros agrestis
Source: MapMan bin assignment (PLAZA 5.0)

Genes assigned to this bin (9):
AagrBONN_evm.TU.Sc2ySwM_228.3122, AagrBONN_evm.TU.Sc2ySwM_228.352, AagrBONN_evm.TU.Sc2ySwM_228.366, AagrBONN_evm.TU.Sc2ySwM_228.4000, AagrBONN_evm.TU.Sc2ySwM_344.2882, AagrBONN_evm.TU.Sc2ySwM_344.2888, AagrBONN_evm.TU.Sc2ySwM_344.3601, AagrBONN_evm.TU.Sc2ySwM_344.4420, AagrBONN_evm.TU.Sc2ySwM_368.2264

Identifier: 24.2.4.1.1
Parent bin: Solute transport > carrier-mediated transport > MOP superfamily > MATE family
